A KEGG organism pathway
Organism: Nocardia arthritidis (Prokaryotes > Bacteria > Actinomycetota > Nocardia)
Projected from a reference pathway through KEGG orthologs, so not all of it need apply to this organism.
Only part of this genome's gene assignments is listed here.

Reactions
1-Hydroxymethylnaphthalene => 1-Naphthaldehyde. 1-Hydroxymethylnaphthalene + NAD+ <=> 1-Naphthaldehyde + NADH + H+ (R06917, EC 1.1.1.1). Catalysed by S-(hydroxymethyl)glutathione dehydrogenase / alcohol dehydrogenase: F5544_13920; alcohol dehydrogenase, propanol-preferring: F5544_20310, F5544_36310.
(2-Naphthyl)methanol => 2-Naphthaldehyde. (2-Naphthyl)methanol + NAD+ <=> 2-Naphthaldehyde + NADH + H+ (R06927, EC 1.1.1.1). Catalysed by S-(hydroxymethyl)glutathione dehydrogenase / alcohol dehydrogenase: F5544_13920; alcohol dehydrogenase, propanol-preferring: F5544_20310, F5544_36310.

This pathway is Naphthalene degradation - Nocardia arthritidis.
KEGG pathway nah00626
Class: Metabolism > Xenobiotics biodegradation and metabolism
